One subsystem of Path2Models BMID000000142254, a genome-scale metabolic model of Leishmania donovani: 1 reaction and 1 gene.
The model assigns no subsystems; reactions are grouped by the KEGG pathway of their KEGG reaction, so a group may be only a fragment of its pathway. Arrows are two-way because the pipeline did not curate directions.

1. (3S)-3-hydroxyacyl-CoA hydro-lyase, EC 4.2.1.17
   H2O + 2,3-didehydroadipoyl-CoA <-> 3-hydroxyadipyl-CoA  (intracellular)
   Genes: LDBPK_292420

Subsystem: Caprolactam degradation